L-leucine biosynthesis in Deinococcus xianganensis

Class: Amino-acid biosynthesis. Proteins placed by automatic annotation (unreviewed entries).

Sub-pathway: L-leucine from 3-methyl-2-oxobutanoate
Step 1 of 4: 2-isopropylmalate synthase (EC 2.3.3.13). Genes: leuA (GLX28_12170, A0A6I4YN26)
  3-methyl-2-oxobutanoate + acetyl-CoA + H2O = (2S)-2-isopropylmalate + CoA + H(+) [RHEA:21524]
Step 2 of 4: 3-isopropylmalate dehydratase (EC 4.2.1.33). Genes: leuC (GLX28_02760, A0A6I4Y8A1), leuD (GLX28_02745, A0A6I4YF20), leuD (GLX28_18065, A0A6I4YN98), leuC (GLX28_18075, A0A6I4YWP6)
  (2R,3S)-3-isopropylmalate = (2S)-2-isopropylmalate [RHEA:32287]
Step 3 of 4: 3-isopropylmalate dehydrogenase (EC 1.1.1.85). Genes: leuB (GLX28_02740, A0A6I4YLU8)
  (2R,3S)-3-isopropylmalate + NAD(+) = 4-methyl-2-oxopentanoate + CO2 + NADH [RHEA:32271]
Step 4 of 4: branched-chain-amino-acid transaminase (EC 2.6.1.42). Genes: ilvE (GLX28_07225, A0A6I4YI87)
  L-leucine + 2-oxoglutarate = 4-methyl-2-oxopentanoate + L-glutamate [RHEA:18321]
  L-valine + 2-oxoglutarate = 3-methyl-2-oxobutanoate + L-glutamate [RHEA:24813]
  L-isoleucine + 2-oxoglutarate = (S)-3-methyl-2-oxopentanoate + L-glutamate [RHEA:24801]
